Target: RCN3
Organism: Homo sapiens
Evidence: text mining, prediction, high-throughput screens or automatic expansion of pathway diagrams; not curated as such by hand
Identifier: Q96D15
Protein name: Reticulocalbin-3

Text-mined or predicted regulation:
- Transcription factors without a cited paper, each regulates transcription of RCN3: CTCF, ETS1, FOXA1, GATA3, HNF4A, MITF, STAT1, TFAP2C [PAZAR, DoRothEA confidence D]; EP300 [ENCODE-distal]; RUNX1, SPI1 [ARACNe-GTEx, PAZAR, DoRothEA confidence D]